Organism: Trifolium pratense
Source: MapMan bin assignment (PLAZA 5.0)

Ribosomal arginine N-methyltransferase (1):
TPR.G1436

MapMan bin: Protein biosynthesis > ribosome biogenesis > ribosome assembly
Identifier: 17.1.4
Parent bin: Protein biosynthesis > ribosome biogenesis
Child terms with annotated genes: Protein biosynthesis > ribosome biogenesis > ribosome assembly > ribosomal protein arginine N-methyltransferase (PRMT3) (1)
